Gluconeogenesis in Paremcibacter congregatus

Class: Carbohydrate biosynthesis. Proteins placed by automatic annotation (unreviewed entries).

Member: phosphoenolpyruvate carboxykinase (GTP) (EC 4.1.1.32). Genes: pckG (CRD36_16725, A0A2G4YMG0)
  oxaloacetate + GTP = phosphoenolpyruvate + GDP + CO2 [RHEA:10388]
Member: pyruvate, water dikinase (EC 2.7.9.2). Genes: CRD36_03610 (A0A2G4YTV7)
  pyruvate + ATP + H2O = phosphoenolpyruvate + AMP + phosphate + 2 H(+) [RHEA:11364]
Member: glucose-6-phosphate isomerase (EC 5.3.1.9). Genes: pgi (CRD36_08800, A0A2G4YR81), pgi (CRD36_08580, A0A2G4YRZ8)
  alpha-D-glucose 6-phosphate = beta-D-fructose 6-phosphate [RHEA:11816]
Member: triose-phosphate isomerase (EC 5.3.1.1). Genes: tpiA (CRD36_05535, A0A2G4YUW7)
  D-glyceraldehyde 3-phosphate = dihydroxyacetone phosphate [RHEA:18585]
